# RNA biosynthesis > RNA polymerase I-dependent transcription > TFIf basal transcription factor heterodimer

Organism: Digitaria exilis
Source: MapMan bin assignment (PLAZA 5.0)

RNA biosynthesis > RNA polymerase I-dependent transcription > TFIf basal transcription factor heterodimer > small subunit (2):
- Dexi5A01G0011590
- Dexi5B01G0011900

RNA biosynthesis > RNA polymerase I-dependent transcription > TFIf basal transcription factor heterodimer > large subunit (2):
Dexi8A01G0015410, Dexi8B01G0013670

Identifier: 15.2.5
Parent bin: RNA biosynthesis > RNA polymerase I-dependent transcription
Child terms with annotated genes: RNA biosynthesis > RNA polymerase I-dependent transcription > TFIf basal transcription factor heterodimer > small subunit (2); RNA biosynthesis > RNA polymerase I-dependent transcription > TFIf basal transcription factor heterodimer > large subunit (2)
